Flavonoid biosynthesis

Organism: Glycine soja
Source: Plant Reactome R-GSO-1119531; GO: flavonoid biosynthetic process (GO:0009813)

Inferred computationally, by protein orthology, from the curated rice pathway; names of forms and residue numbers follow that pathway's proteins.

Parent pathway: Secondary metabolism

Steps (the source gives no order):

Step 1: Naringenin-chalcone synthase
4-coumaroyl-CoA + coumaroyl-CoA + 3 Mal-CoA -> apigenin + 3 CO2 + 4 CoA-SH
Location: cytosol
Catalyst: LOC114400554, naringenin-chalcone synthase activity (EC 2.3.1.74)
Where:
  Mal-CoA = malonyl-CoA(5-)
  CoA-SH = coenzyme A(4-)

Step 2: Naringenin 3-dioxygenase
naringenin + O2 + 2OG -> CO2 + SUCCA + dihydrokaempferol
Location: cytosol
Catalyst: Homologues of naringenin,2-oxoglutarate 3-dioxygenase (LOC_OS04G56700.1), flavanone 3-dioxygenase activity (EC 1.14.11.9)
Where:
  naringenin = (S)-naringenin
  2OG = 2-oxoglutarate(2-)
  SUCCA = succinate(2-)
  Homologues of naringenin,2-oxoglutarate 3-dioxygenase (LOC_OS04G56700.1) = any of LOC114390422, LOC114381549, LOC114390425, LOC114390424, LOC114405690

Step 3: 4-coumaroyl-CoA+coumaroyl-CoA+malonyl-CoA+NADPH->isoliquiritigenin+coenzyme A+CO2+NADP++H2O
4-coumaroyl-CoA + coumaroyl-CoA + NADPH + 3 Mal-CoA + H+ -> isoliquiritigenin + 3 CO2 + NADP+ + H2O + 4 CoA-SH
Location: cytosol
Catalyst: LOC114400554, acyltransferase activity, transferring groups other than amino-acyl groups (EC 2.3.1)

Genes (6): LOC114381549, LOC114390422, LOC114390424, LOC114390425, LOC114400554, LOC114405690